Organism: Aethionema arabicum
Source: PlantRegMap
Method: promoter scan with the factor's binding motif, no further support

Genes with the motif in their promoter (371):
AA65G00014, AA592G00001, AA19G00321, AA22G00052, AA102G00210, AA96G00004, AA420G00008, AA96G00094, AA57G00060, AA3G00125, AA33G00001, AA33G00061, AA6G00135, AA6G00112, AA39G00112, AA911G00001, AA60G00025, AA26G00421, AA16G00125, AA40G00657, AA303G00003, AA32G00718, AA57G00064, AA61G00202, AA288G00004,
AA10G00347, AA1G00122, AA123G00130, AA33G00215, AA37G00137, AA30G00138, AA38G00043, AA26G00024, AA2G00023, AA105G00014, AA27G00192, AA60G00212, AA31G00695, AA57G00514, AA8G00145, AA64G00027, AA34G00026, AA61G00321, AA60G00220, AA57G00130, AA31G00379, AA31G00729, AA54G00327, AA245G00011, AA15G00277,
AA54G00275, AA61G00308, AA37G00180, AA89G00045, AA31G00354, AA44G00214, AA40G00001, AA9G00124, AA26G00382, AA54G00195, AA21G00217, AA63G00018, AA65G00090, AA21G00120, AA97G00020, AA34G00030, AA54G00163, AA21G00176, AA30G00373, AA93G00044, AA9G00098, AA1G00160, AA40G00605, AA151G00009, AA39G00374,
AA11G00062, AA54G00166, AA53G01404, AA15G00140, AA21G00401, AA39G00086, AA22G00091, AA65G00162, AA61G00436, AA87G00017, AA205G00001, AA131G00045, AA1976G00001, AA42G00045, AA26G00724, AA1G00089, AA26G00710, AA53G00531, AA32G00653, AA17G00085, AA54G00293, AA123G00164, AA19G00190, AA10G00368, AA8G00170,
AA47G00008, AA26G00684, AA8G00309, AA11G00057, AA33G00148, AA18G00167, AA93G00107, AA65G00171, AA39G00083, AA21G00471, AA44G00327, AA26G00411, AA8G00060, AA123G00163, AA87G00078, AA17G00111, AA65G00267, AA169G00002, AA10G00181, AA255G00008, AA54G00063, AA13G00084, AA39G00252, AA99G00011, AA12G00113,
AA87G00087, AA54G00190, AA37G00139, AA2G00148, AA65G00190, AA6G00001, AA118G00028, AA30G00235, AA32G01026, AA44G00316, AA93G00077, AA154G00014, AA9G00162, AA31G00642, AA11G00012, AA61G00329, AA604G00001, AA53G01115, AA39G00477, AA21G00003, AA1016G00002, AA44G00072, AA40G00298, AA87G00349, AA102G00212,
AA54G00165, AA40G00339, AA40G00216, AA304G00006, AA39G00058, AA31G00120, AA32G00354, AA53G00417, AA57G00252, AA32G00923, AA26G00516, AA39G00069, AA39G00386, AA87G00194, AA8G00153, AA87G00249, AA57G00509, AA14G00070, AA15G00295, AA55G00061, AA111G00001, AA19G00120, AA102G00333, AA40G00483, AA3G00250,
AA5G00286, AA53G00601, AA19G00087, AA53G01363, AA29G00315, AA39G00720, AA75G00015, AA19G00470, AA39G00281, AA40G00345, AA53G00643, AA47G00016, AA15G00092, AA25G00084, AA53G00476, AA30G00072, AA26G00568, AA19G00123, AA34G00029, AA231G00015, AA54G00111, AA41G00011, AA40G00309, AA2G00070, AA34G00027,
AA102G00267, AA21G00211, AA40G00037, AA102G00328, AA53G00758, AA9G00001, AA193G00008, AA753G00001, AA31G00604, AA54G00164, AA61G00214, AA37G00037, AA18G00072, AA31G00088, AA44G00696, AA61G00107, AA1G00057, AA31G00708, AA54G00298, AA90G00023, AA26G00831, AA27G00191, AA53G00478, AA2G00220, AA18G00144,
AA31G00428, AA82G00020, AA57G00327, AA21G00023, AA61G00243, AA21G00082, AA61G00188, AA29G00198, AA549G00004, AA15G00067, AA54G00069, AA15G00141, AA39G00341, AA68G00023, AA93G00195, AA273G00001, AA11G00109, AA22G00092, AA34G00028, AA93G00267, AA25G00054, AA9G00015, AA18G00054, AA47G00007, AA37G00146,
AA61G00101, AA57G00340, AA60G00084, AA87G00219, AA44G00221, AA69G00007, AA160G00005, AA356G00004, AA78G00005, AA54G00150, AA102G00208, AA93G00012, AA13G00135, AA44G00313, AA3G00010, AA53G00423, AA15G00021, AA57G00291, AA87G00364, AA78G00011, AA481G00003, AA23G00029, AA3G00057, AA18G00025, AA26G00383,
AA312G00009, AA30G00230, AA13G00149, AA21G00410, AA93G00144, AA44G00368, AA31G00709, AA32G01112, AA43G00123, AA38G00014, AA2G00223, AA40G00003, AA15G00079, AA30G00350, AA44G00304, AA44G00478, AA53G01321, AA29G00320, AA44G00618, AA9G00029, AA26G00677, AA65G00184, AA60G00259, AA39G00182, AA57G00089,
AA43G00112, AA39G00285, AA62G00061, AA30G00212, AA38G00002, AA39G00054, AA16G00133, AA93G00152, AA60G00271, AA439G00002, AA12G00179, AA40G00669, AA26G00520, AA5G00110, AA30G00315, AA44G00318, AA12G00222, AA44G00328, AA65G00186, AA8G00224, AA102G00158, AA26G00667, AA74G00011, AA311G00007, AA1006G00001,
AA26G00709, AA40G00507, AA39G00758, AA211G00003, AA129G00011, AA114G00013, AA8G00091, AA179G00003, AA40G00406, AA53G00418, AA40G00407, AA65G00183, AA131G00032, AA33G00077, AA26G00825, AA57G00456, AA57G00415, AA87G00403, AA96G00045, AA78G00004, AA26G00673, AA13G00024, AA39G00419, AA32G00745, AA503G00002,
AA39G00218, AA48G00034, AA40G00154, AA68G00022, AA61G00409, AA40G00276, AA296G00005, AA39G00055, AA12G00057, AA133G00003, AA114G00011, AA57G00136, AA5G00270, AA53G01325, AA44G00202, AA60G00064, AA31G00046, AA3G00084, AA46G00217, AA26G00697, AA44G00370

Regulon: AA102G00304 targets
